Phosphotransferase system (PTS) - Tropicibacter oceani
KEGG pathway try02060
Organism: Tropicibacter oceani (Prokaryotes > Bacteria > Alphaproteobacteria > Tropicibacter)
Derived from the reference map by orthology, which does not show that the pathway is active here.
Class: Environmental Information Processing > Membrane transport

The phosphoenolpyruvate (PEP)-dependent phosphotransferase system (PTS) is a major mechanism used by bacteria for uptake of carbohydrates, particularly hexoses, hexitols, and disaccharides, where the source of energy is from PEP. The PTS consists of two general components, enzyme I (EI) and histidine phosphocarrier protein (HPr), and of membrane-bound sugar specific permeases (enzymes II). Each enzyme II (EII) complex consists of one or two hydrophobic integral membrane domains (domains C and D) and two hydrophilic domains (domains A and B). EII complexes may exist as distinct proteins or as a single multidomain protein. The PTS catalyzes the uptake of carbohydrates and their conversion into their respective phosphoesters during transport. There are four successive phosphoryl transfers in the PTS. Initial autophosphorylation of EI, using PEP as a substrate, is followed by transfer of the phosphoryl group from EI to HPr. EIIA catalyzes the self-phosphoryl transfer from HPr after which the phosphoryl group is transferred to histidine or cysteine residues of EIIB. The sugar is transported through the membrane-bound EIIC and is phosphorylated by the appropriate sugar-specific EIIB.

## Interactions and regulation (reference wiring, genes placed by orthology)
  Key: -> activation, -| inhibition, => induced expression, =| repressed expression, --- binding, -+- dissociation, ..> indirect effect, -/- lost interaction, ... state change.
  QF118_06435 [ptsH] -> QF118_06430 [manXa] (phosphorylation)
  QF118_06430 [manXa] is linked to D-Mannose 6-phosphate (relation type not given)
  D-Mannose is linked to QF118_06430 [manXa] (relation type not given)
  Nitrogen is linked to QF118_02270 [ptsN] (relation type not given)

## Genes
  QF118_06435: HPr family phosphocarrier protein [K02784]
  QF118_06430: PTS fructose transporter subunit IIA [K02793; EC 2.7.1.191]
  ptsP (QF118_16335): phosphoenolpyruvate--protein phosphotransferase [K08484; EC 2.7.3.9]
  QF118_02270: PTS sugar transporter subunit IIA [K02806; EC 2.7.1.-]
